Phosphatidylethanolamine biosynthesis in Brevibacillus gelatini

Class: Phospholipid metabolism. Proteins placed by automatic annotation (unreviewed entries).

Sub-pathway: phosphatidylethanolamine from CDP-diacylglycerol
Step 2 of 2: phosphatidylserine decarboxylase (EC 4.1.1.65). Genes: psd (EDM57_01240, A0A3M8BDF6)
  a 1,2-diacyl-sn-glycero-3-phospho-L-serine + H(+) = a 1,2-diacyl-sn-glycero-3-phosphoethanolamine + CO2 [RHEA:20828]
